Organism: Ixodes ricinus. Proteins placed by automatic annotation (unreviewed entries).

Sub-pathway: L-glutamate from L-proline
Step 2 of 2: L-glutamate gamma-semialdehyde dehydrogenase (EC 1.2.1.88). Genes: A0A131Y043
  L-glutamate 5-semialdehyde + NAD(+) + H2O = L-glutamate + NADH + 2 H(+) [RHEA:30235]

Pathway: L-proline degradation into L-glutamate (amino-acid degradation) in Ixodes ricinus.
